# RNA biosynthesis > DNA-dependent RNA polymerase (Pol) complexes > Pol III catalytic components

Organism: Glycine max
Source: MapMan bin assignment (PLAZA 5.0)

RNA biosynthesis > DNA-dependent RNA polymerase (Pol) complexes > Pol III catalytic components > subunit 1 (1):
LOC100811292

RNA biosynthesis > DNA-dependent RNA polymerase (Pol) complexes > Pol III catalytic components > subunit 2 (2):
- LOC100790845 (DNA-directed RNA polymerase III subunit 2)
- LOC100818991 (DNA-directed RNA polymerase III subunit 2)

Identifier: 15.1.3
Parent bin: RNA biosynthesis > DNA-dependent RNA polymerase (Pol) complexes
Child terms with annotated genes: RNA biosynthesis > DNA-dependent RNA polymerase (Pol) complexes > Pol III catalytic components > subunit 1 (1); RNA biosynthesis > DNA-dependent RNA polymerase (Pol) complexes > Pol III catalytic components > subunit 2 (2)
